MapMan bin: Lipid metabolism > glycerolipid metabolism > glycerolipid degradation > phospholipase activities > phospholipase D activities > phospholipase D (PLD-delta)
Species: Physcomitrium patens
Database: MapMan bin assignment (MapMan store resource 542)
Identifier: 5.2.10.2.4.3
Parent bin: Lipid metabolism > glycerolipid metabolism > glycerolipid degradation > phospholipase activities > phospholipase D activities

Genes assigned to this bin (1):
- pp3c14_11070v3.1
